Protoporphyrin-IX biosynthesis in Methanospirillum purgamenti

Class: Porphyrin-containing compound metabolism. Proteins placed by automatic annotation (unreviewed entries).

Sub-pathway: 5-aminolevulinate from L-glutamyl-tRNA(Glu)
Step 1 of 2: glutamyl-tRNA reductase (EC 1.2.1.70). Genes: hemA (KHC33_03870, A0A8E7AZI7)
  (S)-4-amino-5-oxopentanoate + tRNA(Glu) + NADP(+) = L-glutamyl-tRNA(Glu) + NADPH + H(+) [RHEA:12344]
Step 2 of 2: glutamate-1-semialdehyde 2,1-aminomutase (EC 5.4.3.8). Genes: hemL (KHC33_03880, A0A8E7EI31)
  (S)-4-amino-5-oxopentanoate = 5-aminolevulinate [RHEA:14265]

Sub-pathway: coproporphyrinogen-III from 5-aminolevulinate
Step 1 of 4: porphobilinogen synthase (EC 4.2.1.24). Genes: hemB (KHC33_03875, A0A8E7B244)
  2 5-aminolevulinate = porphobilinogen + 2 H2O + H(+) [RHEA:24064]
